One subsystem of EMBL GEMs Sphingobacterium mizutaii DSM 11724, a genome-scale metabolic model of Sphingobacterium mizutaii DSM 11724: 11 reactions and 23 genes.
The model file names no subsystems; reactions are grouped by the subsystem or pathway that their identifiers have in BiGG, VMH, KEGG or MetaCyc, so a group may be only a fragment of its pathway.

1. Calcium transport via ABC system, EC 3.6.3.8
   ATP [cytosol] + H2O [cytosol] + Calcium [extracellular space] → ADP [cytosol] + Calcium [cytosol] + H+ [cytosol] + Phosphate [cytosol]
   Genes: CKW03_RS09390 [WP_093096103_1]

2. Glucose dehydrogenase (ubiquinone-8 as acceptor)
   Ubiquinone-8 [cytosol] + D-Glucose [extracellular space] + H2O [extracellular space] → Ubiquinol-8 [cytosol] + D-Gluconate [extracellular space] + H+ [extracellular space]
   Genes: WP_093099194.1

3. Glucose dehydrogenase (ubiquinone-8 as acceptor) (periplasm)
   Ubiquinone-8 [cytosol] + D-Glucose [periplasm] + H2O [periplasm] → Ubiquinol-8 [cytosol] + D-Gluconate [periplasm] + H+ [periplasm]
   Genes: CKW03_RS13700 [WP_093097946_1] or WP_093099194.1

4. L-Lactate dehydrogenase (ubiquinone), EC 1.1.2.3
   L-Lactate + Ubiquinone-8 → Pyruvate + Ubiquinol-8  (cytosol)
   Genes: CKW03_RS16755 [WP_093100441_1] or (CKW03_RS10835 [WP_093096668_1] and CKW03_RS15230 [WP_093098397_1] and CKW03_RS00845 [WP_093101309_1])

5. Pyruvate oxidase
   H2O + Pyruvate + Ubiquinone-8 → Acetate + CO2 + Ubiquinol-8  (cytosol)
   Genes: CKW03_RS11650 [WP_093097083_1]

6. L-Lactate dehydrogenase (menaquinone), EC 1.1.2.3
   L-Lactate + Menaquinone 8 → Menaquinol 8 + Pyruvate  (cytosol)
   Genes: CKW03_RS16755 [WP_093100441_1] or (CKW03_RS10835 [WP_093096668_1] and CKW03_RS15230 [WP_093098397_1] and CKW03_RS00845 [WP_093101309_1])

7. NADH dehydrogenase (ubiquinone-8 )
   H+ + NADH + Ubiquinone-8 → NAD+ + Ubiquinol-8  (cytosol)
   Genes: CKW03_RS03980 [WP_093098657_1]

8. Nitrite Reductase (NADH), EC 1.7.1.4
   5 H+ + 3 NADH + Nitrite → 2 H2O + 3 NAD+ + Ammonium  (cytosol)
   Genes: nirB [WP_093099099_1] and WP_093099666.1

9. QRr
   H+ + NADPH + Ubiquinone → NADP+ + Ubiquinol  (cytosol)
   Genes: CKW03_RS09215 [WP_093096031_1]

10. Thioredoxin reductase (NADPH), EC 1.8.1.9
   H+ + NADPH + Oxidized thioredoxin → NADP+ + Reduced thioredoxin  (cytosol)
   Genes: CKW03_RS06930 [WP_093095286_1] or trxB [WP_093097732_1] or WP_093098005.1 or CKW03_RS14595 [WP_093098211_1] or CKW03_RS14850 [WP_093098292_1] or WP_093100669.1 or (CKW03_RS05745 [WP_093094939_1] and trxB [WP_093097732_1]) or (CKW03_RS06100 [WP_093095038_1] and trxB [WP_093097732_1]) or (CKW03_RS08990 [WP_093095963_1] and trxB [WP_093097732_1]) or (trxA [WP_093096263_1] and trxB [WP_093097732_1]) or (trxB [WP_093097732_1] and CKW03_RS04350 [WP_093098756_1])

11. Thiosulfate Dehydrogenase Demethylmenaquinol 8  periplasm
   2-Demethylmenaquinol 8 [cytosol] + 2 H+ [periplasm] + Thiosulfate [periplasm] → 2-Demethylmenaquinone 8 [cytosol] + 2 H+ [cytosol] + Hydrogen sulfide [periplasm] + Sulfite [periplasm]

Genes: CKW03_RS09390, WP_093099194.1, CKW03_RS13700, CKW03_RS16755, CKW03_RS10835, CKW03_RS15230, CKW03_RS00845, CKW03_RS03980, nirB, WP_093099666.1, CKW03_RS11650, CKW03_RS09215, CKW03_RS06930, trxB, WP_093098005.1, CKW03_RS14595, CKW03_RS14850, WP_093100669.1, CKW03_RS05745, CKW03_RS06100, CKW03_RS08990, trxA, CKW03_RS04350

Subsystem: Oxidative Phosphorylation